3-deoxy-D-manno-octulosonate biosynthesis in Methylomagnum ishizawai

Class: Carbohydrate biosynthesis. Proteins placed by automatic annotation (unreviewed entries).

Sub-pathway: 3-deoxy-D-manno-octulosonate from D-ribulose 5-phosphate
Step 2 of 3: 3-deoxy-8-phosphooctulonate synthase (EC 2.5.1.55). Genes: kdsA (SAMN02949497_1995, A0A1Y6CVJ2)
  D-arabinose 5-phosphate + phosphoenolpyruvate + H2O = 3-deoxy-alpha-D-manno-2-octulosonate-8-phosphate + phosphate [RHEA:14053]
